Organism: Ferruginibacter albus KIS38-8, genome GCF_020042285.1 (Bacteroidota); 1 of 37 orthologous groups of one pathway present.

- YopM, Type III secretion system effector YopM, contains leucine-rich repeats (COG4886): K9M53_RS00510 (WP_224016964.1, 192 aa), K9M53_RS06970 (WP_224018908.1, 883 aa), K9M53_RS07990 (WP_224019106.1, 1053 aa)
Not found in this genome: FlgN (COG3418), MltE (COG0741), LcrH (COG6021), LcrQ (COG6030), SctA (COG6009), SctB (COG6010), SctD (COG6011), SctE (COG5613), SctF (COG6012), SctG (COG3126), SctI (COG6013), SctJ (COG4669), SctK (COG6014), SctL (COG1317), SctN (COG1157), SctO (COG6015), SctP (COG6016), SctQ (COG1886), SctR (COG4790), SctS (COG4794), SctT (COG4791), SctU (COG4792), SctV (COG4789), SctW (COG6017), SycN (COG6023), TyeA (COG6024), YlqH (COG2257), YopE (COG6025), YopH (COG5599), YopP (COG6026), YopR (COG6028), YopT (COG6029), YscB (COG6020), YscE (COG6019), YscG (COG6018), YscX (COG6022)

Pathway or system: Type III secretion system.
